Solute transport > carrier-mediated transport > DMT superfamily > NST-TPT group > phosphometabolite transporter (TPT/PPT/GPT/XPT)
Secale cereale, MapMan bin assignment (PLAZA 5.0)

Identifier: 24.2.1.1.1
Parent bin: Solute transport > carrier-mediated transport > DMT superfamily > NST-TPT group

Genes assigned to this bin (10):
- GWHGASIY014074
- GWHGASIY000952
- GWHGASIY016675
- GWHGASIY028591
- GWHGASIY025803
- GWHGASIY001510
- GWHGASIY001579
- GWHGASIY039206
- GWHGASIY014568
- GWHGASIY007948
